MapMan bin: Photosynthesis > photophosphorylation > chlororespiration > NADH dehydrogenase-like (NDH) complex > assembly and maintenance > assembly factor (CRR9)
Species: Beta vulgaris
Database: MapMan bin assignment (PLAZA 5.0)
Identifier: 1.1.8.1.6.10
Parent bin: Photosynthesis > photophosphorylation > chlororespiration > NADH dehydrogenase-like (NDH) complex > assembly and maintenance

Genes assigned to this bin (1):
- EL10Ac8g20541
